A KEGG organism pathway
Organism: Corynebacterium camporealensis (Prokaryotes > Bacteria > Actinomycetota > Corynebacterium)
Derived from the reference map by orthology, which does not show that the pathway is active here.

Genes
- mfd (UL81_04180): transcription-repair coupling factor Mfd [K03723; EC 5.6.2.4]
- UL81_01535: Excinuclease ATPase subunit [K03701]
- uvrA (UL81_05535): excinuclease ABC,
- uvrB (UL81_05500): Excinuclease ABC subunit [K03702]
- uvrC (UL81_06315): Excinuclease ABC subunit [K03703]

This pathway is Nucleotide excision repair - Corynebacterium camporealensis.
KEGG pathway ccj03420
Class: Genetic Information Processing > Replication and repair
